Glycolate biosynthesis in Halomonas stenophila

Class: Organic acid metabolism. Proteins placed by automatic annotation (unreviewed entries).

Sub-pathway: glycolate from 2-phosphoglycolate
Step 1 of 1: phosphoglycolate phosphatase (EC 3.1.3.18). Genes: FHR97_001279 (A0A7W5ETH7)
  2-phosphoglycolate + H2O = glycolate + phosphate [RHEA:14369]
